Organism: Marchantia polymorpha
Source: MapMan bin assignment (PLAZA 5.0)

Genes assigned to this bin (1):
- Mapoly0042s0007

MapMan bin: Cell cycle organisation > DNA replication > preinitiation > helicase loading factor (CDC6)
Identifier: 13.2.1.4
Parent bin: Cell cycle organisation > DNA replication > preinitiation
